Sec pathway in Sediminicoccus rosea KRV36

Genome GCF_023243115.1 (Alphaproteobacteria); 8 of 9 orthologous groups present.

- SecA, Preprotein translocase subunit SecA (COG0653): LHU95_RS02470 (WP_248709794.1, 911 aa), LHU95_RS03825 (WP_248710059.1, 666 aa)
- SecB, Preprotein translocase subunit SecB (COG1952): LHU95_RS01500 (WP_248709612.1, 159 aa)
- SecE, Preprotein translocase subunit SecE (COG0690): LHU95_RS17880 (WP_248708308.1, 63 aa)
- SecG, Protein translocase subunit SecG (COG1314): LHU95_RS11790 (WP_248707153.1, 103 aa)
- SecY, Preprotein translocase subunit SecY (COG0201): LHU95_RS17690 (WP_248708275.1, 451 aa)
- Srp, Signal recognition particle GTPase Srp/Ffh (COG0541): LHU95_RS15055 (WP_248707775.1, 457 aa)
- FtsY, Signal recognition particle GTPase FtsY (COG0552): LHU95_RS01045 (WP_248711627.1, 316 aa)
- YidC, Membrane protein insertase Oxa1/YidC/SpoIIIJ (COG0706): LHU95_RS11550 (WP_248707106.1, 603 aa)
Not found in this genome: Oxa1 (COG1422)
